IMP biosynthesis via salvage pathway in Carlito syrichta

Class: Purine metabolism. Proteins placed by automatic annotation (unreviewed entries).

Sub-pathway: IMP from AMP
Step 1 of 1: AMP deaminase (EC 3.5.4.6). Genes: AMPD3 (A0A1U7U5D6), AMPD2 (A0A3Q0DZX0)
  AMP + H2O + H(+) = IMP + NH4(+) [RHEA:14777]

Sub-pathway: IMP from hypoxanthine
Step 1 of 1: hypoxanthine phosphoribosyltransferase (EC 2.4.2.8). Genes: PRTFDC1 (A0A1U7URK5)
  IMP + diphosphate = hypoxanthine + 5-phospho-alpha-D-ribose 1-diphosphate [RHEA:17973]
Step 1 of 1: hypoxanthine phosphoribosyltransferase (EC 2.4.2.8). Genes: HPRT1 (A0A1U7TWW3)
  IMP + diphosphate = hypoxanthine + 5-phospho-alpha-D-ribose 1-diphosphate [RHEA:17973]
  GMP + diphosphate = guanine + 5-phospho-alpha-D-ribose 1-diphosphate [RHEA:25424]
Step 1 of 1: hypoxanthine phosphoribosyltransferase (EC 2.4.2.8). Genes: HPRT1 (A0A1U7U6X6)
  GMP + diphosphate = guanine + 5-phospho-alpha-D-ribose 1-diphosphate [RHEA:25424]
  IMP + diphosphate = hypoxanthine + 5-phospho-alpha-D-ribose 1-diphosphate [RHEA:17973]

Not placed at a step:
Other members. Genes: LOC103266185 (A0A1U7TW09), AMPD2 (A0A3Q0E6K5)
